Lactococcus cremoris 3107
=========================

Carbohydrate-active enzymes of this genome, by CAZy family (locus or protein name [GenBank protein]).
Taxonomy ID: 1359
Lineage: cellular organisms; Bacteria; Bacillati; Bacillota; Bacilli; Lactobacillales; Streptococcaceae; Lactococcus
Glycoside Hydrolases (GH) in 30 proteins; GlycosylTransferases (GT) in 29 proteins; Carbohydrate Esterases (CE) in 4 proteins; Carbohydrate-Binding Modules (CBM) in 5 proteins

GH1
  L3107_pA0026 [AXN66588.1]
  L3107_0161 [AXN64434.1]
  L3107_0803 [AXN65041.1]
  L3107_0422 [AXN64682.1]
  L3107_1500 [AXN65707.1]
  L3107_1658 [AXN65857.1]
  L3107_1400 (fragment) [AXN65611.1]
  L3107_1397 (fragment) [AXN65608.1]
  L3107_1457 [AXN65667.1]
GH3
  L3107_0472 [AXN64729.1]
GH5
  L3107_1219 [AXN65438.1]
GH8
  L3107_1355 [AXN65569.1]
GH13
  L3107_0632 [AXN64882.1]
GH18+CBM5
  L3107_2019 [AXN66208.1]
GH23
  L3107_0539 [AXN64792.1]
GH25
  L3107_0199 [AXN64472.1]
  L3107_1186 [AXN65407.1]
GH25+CBM50+CBM50
  L3107_0887 [AXN65124.1]
  L3107_1600 [AXN65802.1]
GH31
  L3107_0664 [AXN64909.1]
GH43
  L3107_1220 (fragment) [AXN65439.1]
GH65
  L3107_0434 [AXN64693.1]
GH73
  L3107_1992 [AXN66182.1]
  L3107_1422 (fragment) [AXN65632.1]
GH73+CBM50+CBM50+CBM50
  L3107_0487 [AXN64744.1]
  L3107_0252 [AXN64520.1]
GH77
  L3107_0627 [AXN64877.1]
GH113
  L3107_1406 [AXN65617.1]
GH115
  L3107_0769 [AXN65008.1]
GH170
  L3107_0157 [AXN64430.1]
GT2
  3107_003 [AHX98253.1]
  3107_001 [AHX98251.1]
  L3107_1875 [AXN66067.1]
  L3107_2180 (fragment) [AXN66364.1]
  L3107_2173 [AXN66357.1]
  L3107_2181 [AXN66365.1]
  L3107_0187 [AXN64460.1]
  L3107_0189 [AXN64462.1]
  L3107_0183 [AXN64456.1]
  L3107_0936 [AXN65172.1]
  L3107_1083 [AXN65310.1]
GT4
  3107_004 [AHX98254.1]
  L3107_2248 [AXN66432.1]
  L3107_2249 [AXN66433.1]
  L3107_0182 [AXN64455.1]
GT5
  L3107_0630 [AXN64880.1]
GT11
  L3107_2179 [AXN66363.1]
GT28
  L3107_1537 [AXN65744.1]
GT35
  L3107_0631 [AXN64881.1]
GT51
  L3107_2219 [AXN66403.1]
  L3107_0489 [AXN64746.1]
  L3107_0386 [AXN64647.1]
GT101
  L3107_0891 [AXN65128.1]
GT111+GT8
  L3107_0982 [AXN65214.1]
GT113
  3107_006 [AHX98256.1]
  L3107_0194 [AXN64467.1]
GT119
  L3107_0596 [AXN64848.1]
  L3107_0959 [AXN65195.1]
CE4
  L3107_0613 [AXN64863.1]
  L3107_0266 [AXN64534.1]
  L3107_1354 [AXN65568.1]
CE9
  L3107_1382 [AXN65593.1]